Organism: Candidatus Regiella insecticola LSR1. Proteins placed by automatic annotation (unreviewed entries).

Member: 6-carboxytetrahydropterin synthase (EC 4.1.2.50). Genes: sscR (REG_1097, E0WSW3)
  7,8-dihydroneopterin 3'-triphosphate + H2O = 6-carboxy-5,6,7,8-tetrahydropterin + triphosphate + acetaldehyde + 2 H(+) [RHEA:27966]
Member: 7-carboxy-7-deazaguanine synthase (EC 4.3.99.3). Genes: queE (REG_0389, E0WR21)
  6-carboxy-5,6,7,8-tetrahydropterin + H(+) = 7-carboxy-7-carbaguanine + NH4(+) [RHEA:27974]
Member: 7-cyano-7-deazaguanine synthase (EC 6.3.4.20). Genes: queC (REG_0886, E0WSG7)
  7-carboxy-7-carbaguanine + NH4(+) + 2 ATP = 7-cyano-7-carbaguanine + 2 AMP + 2 diphosphate + 2 H(+) [RHEA:27982]

Pathway: 7-cyano-7-deazaguanine biosynthesis (purine metabolism) in Candidatus Regiella insecticola LSR1.
